AGORA2 Acinetobacter calcoaceticus RUH2202: Reactions with no subsystem
Organism: Acinetobacter calcoaceticus RUH2202
23 reactions and 14 genes.

reaction | equation | compartment | EC | gene rule | PMID
ATPS4pp: ATP synthase (four protons for one ATP), periplasmatic | ADP [cytosol] + 4 H+ [periplasm] + phosphate [cytosol] => ATP [cytosol] + H2O [cytosol] + 3 H+ [cytosol] | several | - | - | -
CYTBDpp: cytochrome oxidase bd (ubiquinol-8: 2 protons), periplasmatic | 2 H+ [cytosol] + 0.5 O2 [cytosol] + Ubiquinol-8 [cytosol] => H2O [cytosol] + 2 H+ [periplasm] + Ubiquinone-8 [cytosol] | several | - | - | -
FDMO: FMNH2-dependent monooxygenase | Reduced FMN + Isethionic acid + O2 => FMN + glycolaldehyde + H2O + H+ + Sulfite | cytosol | 1.14.14.5 | ssuD or HMPREF0012_RS17190 | -
FDMO2: FMNH2-dependent monooxygenase (methanesulfonate) | Reduced FMN + methanesulfonate + O2 => formaldehyde + FMN + H2O + H+ + Sulfite | cytosol | 1.14.14.34, 1.14.14.5, 1.14.14. | ssuD or HMPREF0012_RS17190 | -
FDMO3: FMNH2-dependent monooxygenase (ethanesulfonate) | ethanesulfonate + Reduced FMN + O2 => Acetaldehyde + FMN + H2O + H+ + Sulfite | cytosol | - | HMPREF0012_RS17190 or ssuD | -
FDMO4: FMNH2-dependent monooxygenase (butanesulfonate) | butanesulfonate + Reduced FMN + O2 => Butanal + FMN + H2O + H+ + Sulfite | cytosol | 1.14.14.5 | HMPREF0012_RS17190 or ssuD | -
FDMO5: FMN-dependent monooxygenase (hexanesulfonate) | Reduced FMN + hexanesulfonate + O2 => FMN + H2O + H+ + hexanal + Sulfite | cytosol | - | ssuD or HMPREF0012_RS17190 | -
FDMO6: FMNH2-dependent monooxygenase (sulfoacetate) | Reduced FMN + O2 + sulfoacetate => FMN + glyoxylate + H2O + H+ + Sulfite | cytosol | - | ssuD or HMPREF0012_RS17190 | -
FLVRx: flavin reductase (NAD) | H+ + NADH + Riboflavin => NAD+ + Reduced riboflavin | cytosol | 1.5.1.36, 1.5.1.41 | HMPREF0012_RS00115 | -
FRDOr: ferredoxin oxidoreductase | Reduced ferredoxin + NADP+ <=> Oxidized ferredoxin + H+ + NADPH | cytosol | 1.18.1.2 | HMPREF0012_RS01880 or HMPREF0012_RS10535 or WP_003653453.1 or DY143_RS11055 | -
HYD1pp: hydrogenase (ubiquinone-8: 2 protons), periplasmatic | Hydrogen [cytosol] + 2 H+ [cytosol] + Ubiquinone-8 [cytosol] => 2 H+ [periplasm] + Ubiquinol-8 [cytosol] | several | - | - | -
NADH5: NADH dehydrogenase (ubiquinone-8 ) | H+ + NADH + Ubiquinone-8 => NAD+ + Ubiquinol-8 | cytosol | 1.6.5.3 | WP_035357319.1 or HMPREF0012_RS00965 or HMPREF0012_RS05975 | -
NADH6pp: NADH dehydrogenase (ubiquinone-8 & 3.5 protons), periplasmatic | 4.5 H+ [cytosol] + NADH [cytosol] + Ubiquinone-8 [cytosol] => 3.5 H+ [periplasm] + NAD+ [cytosol] + Ubiquinol-8 [cytosol] | several | - | - | -
NADH8pp: NADH dehydrogenase (demethylmenaquinone-8 & 2.8 protons), periplasmatic | 2-Demethylmenaquinone 8 [cytosol] + 3.8 H+ [cytosol] + NADH [cytosol] => 2-Demethylmenaquinol 8 [cytosol] + 2.8 H+ [periplasm] + NAD+ [cytosol] | several | - | - | -
NADH9: NADH dehydrogenase (demethylmenaquinone-8 & 0 protons) | 2-Demethylmenaquinone 8 + H+ + NADH => 2-Demethylmenaquinol 8 + NAD+ | cytosol | 1.6.5.3 | HMPREF0012_RS05975 or HMPREF0012_RS00965 or WP_035357319.1 | -
NTRIR2x: nitrite Reductase (NADH) | 5 H+ + 3 NADH + Nitrite => 2 H2O + 3 NAD+ + Ammonium | cytosol | 1.7.1.15 | 575585.3.1096_49.peg or 575585.3.1097_49.peg | -
NTRIR2y: Nitrite reductase (NADP) | 5 H+ + 3 NADPH + Nitrite => 2 H2O + 3 NADP+ + Ammonium | cytosol | 1.7.1.4 | 575585.3.1096_49.peg or 575585.3.1097_49.peg | -
SNG3PQOR: sn-glycerol 3-phosphate:quinone oxidoreductase | Glycerol 3-phosphate + Chinone <=> Dihydroxyacetone phosphate + Hydroquinone | cytosol | - | WP_003650095.1 or WP_003650743.1 | -
CYOmqpp: Cytochrome oxidase, proton pump (Menaquinol), periplasmatic | 4 H+ [cytosol] + Menaquinol 8 [cytosol] + 0.5 O2 [cytosol] => H2O [cytosol] + 4 H+ [periplasm] + Menaquinone 8 [cytosol] | several | - | - | -
NADH10: NADH dehydrogenase (menaquinone-8 & 0 protons) | H+ + Menaquinone 8 + NADH => Menaquinol 8 + NAD+ | cytosol | 1.6.5.3 | HMPREF0012_RS05975 or HMPREF0012_RS00965 or WP_035357319.1 | -
CYTBD2pp: cytochrome oxidase bd (menaquinol-8: 2 protons), periplasmatic | 2 H+ [cytosol] + Menaquinol 8 [cytosol] + 0.5 O2 [cytosol] => H2O [cytosol] + 2 H+ [periplasm] + Menaquinone 8 [cytosol] | several | - | - | -
NADH7pp: NADH dehydrogenase (menaquinone-8 & 2 protons), periplasmatic | 3 H+ [cytosol] + Menaquinone 8 [cytosol] + NADH [cytosol] => 2 H+ [periplasm] + Menaquinol 8 [cytosol] + NAD+ [cytosol] | several | - | - | -
bio1 | 0.0030965 10-Formyltetrahydrofolate + 0.0030965 2-Demethylmenaquinone 8 + 0.0030965 5-Methyltetrahydrofolate + 0.0030965 acyl carrier protein + 0.025011 Peptidoglycan polymer (n subunits) + 0.0030965 Adenosylcobalamin + 0.42793 L-alanine + 0.0030965 S-Adenosyl-L-methionine + 0.2467 L-arginine + 0.20083 L-asparagine + 0.20083 L-aspartate + 40.1102 ATP + 0.0030965 calcium(2+) + 0.0030965 Chloride + 0.010648 cardiolipin (tetraoctadecanoyl, n-C18:0) + 0.010648 cardiolipin (14-methyl-hexadecanoyl, anteiso-C17) + 0.010648 cardiolipin (15-methyl-hexadecanoyl, iso-C17) + 0.0030965 CoA + 0.0030965 Co2+ + 0.025011 core oligosaccharide lipid A + 0.084104 CTP + 0.0030965 Cu2+ + 0.076147 L-cysteine + 0.019515 dATP + 0.01253 dCTP + 0.01253 dGTP + DNA replication + 0.02504 dTDP-L-rhamnose + 0.019515 dTTP + 0.0030965 FAD + 0.0030965 Fe2+ + 0.0030965 Fe3+ + 0.21909 L-glutamine + 0.21909 L-glutamate + 0.50987 Glycine + 0.0030965 Reduced glutathione + 0.13541 GTP + 35.5403 H2O + 0.079264 L-histidine + 0.2418 L-isoleucine + 0.0030965 potassium + 0.02504 KDO(2)-lipid IV(A) with laurate + 0.37539 L-leucine + 0.28544 L-lysine + 0.1278 L-methionine + 0.0030965 magnesium + 0.0030965 Mn2+ + 0.0030965 Menaquinone 8 + 0.0030965 NAD+ + 0.0030965 NADP+ + 0.010648 phosphatidylethanolamine (dioctadecanoyl, n-C18:0) + 0.010648 Phosphatidylethanolamine (14-methyl-hexadecanoyl, anteiso-C17) + 0.010648 Phosphatidylethanolamine (15-methyl-hexadecanoyl, iso-C17) + 0.010648 Phosphatidylglycerol (dioctadecanoyl, n-C18:0) + 0.010648 Phosphatidylglycerol (14-methyl-hexadecanoyl, anteiso-C17) + 0.010648 Phosphatidylglycerol (15-methyl-hexadecanoyl, iso-C17) + 0.15452 L-phenylalanine + 0.0030965 Protoheme + 0.18435 L-proline + Protein biosynthesis + 0.0030965 Putrescine + 0.0030965 Pyridoxal 5-phosphate + 0.0030965 Ubiquinone-8 + 0.0030965 Riboflavin + RNA transcription + 0.17946 L-serine + 0.0030965 Siroheme + 0.0030965 sulfate + 0.0030965 Spermidine + 0.0030965 5,6,7,8-Tetrahydrofolate + 0.0030965 Thiamine diphosphate + 0.21107 L-threonine + 0.047202 L-tryptophan + 0.12068 L-tyrosine + 0.025011 Undecaprenyl diphosphate + 0.090832 UTP + 0.35223 L-valine + 0.0030965 Zinc => 0.025011 Peptidoglycan polymer (n-1 subunits) + 40 ADP + 0.0030965 apoprotein + Produced biomass + 0.0030965 Cobinamide + 0.0030965 5,6-Dimethylbenzimidazole + 40 H+ + 39.9969 phosphate + 0.48461 Diphosphate | cytosol | - | - | -

Genes: ssuD, HMPREF0012_RS17190, HMPREF0012_RS00115, HMPREF0012_RS01880, HMPREF0012_RS10535, WP_003653453.1, DY143_RS11055, HMPREF0012_RS05975, HMPREF0012_RS00965, WP_035357319.1, 575585.3.1096_49.peg, 575585.3.1097_49.peg, WP_003650095.1, WP_003650743.1